DNA replication in Ahniella affigens

Class: Genetic information processing. Proteins placed by automatic annotation (unreviewed entries).

Member: ribonucleoside-diphosphate reductase (EC 1.17.4.1). Genes: C7S18_14560 (A0A2P1PU17), C7S18_14565 (A0A2P1PZ68)
  a 2'-deoxyribonucleoside 5'-diphosphate + [thioredoxin]-disulfide + H2O = a ribonucleoside 5'-diphosphate + [thioredoxin]-dithiol [RHEA:23252]
